KEGG_SMALL_SUBUNIT_RIBOSOMAL_PROTEIN_S9
Populus trichocarpa, PlantGSEA

small subunit ribosomal protein S9

Genes (3):
Potri.002G132200, Potri.014G039600, Potri.012G144700
